sjapgem S.japonica carotenoid curated: 4-aminobutanoate degradation V
Organism: Saccharina japonica
3 reactions and 5 genes.

- a reduced electron-transfer flavoprotein + crotonyl-CoA → an oxidized electron-transfer flavoprotein + butanoyl-CoA + H+ in the cytosol. butanoyl-CoA dehydrogenase, encoded by SJ19669.
- 4-aminobutanoate + 2-oxoglutarate ⇌ succinate semialdehyde + L-glutamate in the cytosol. 4-aminobutyrate transaminase, encoded by SJ07892.
- L-glutamate + H2O + NAD+ ⇌ 2-oxoglutarate + ammonium + NADH + H+ in the cytosol. NAD-dependent glutamate dehydrogenase, encoded by (SJ20174) or (SJ10621) or (SJ00250).